Multi-process regulation > TOR (Target Of Rapamycin) signalling > protein kinase (YAK1)
Trochodendron aralioides, MapMan bin assignment (PLAZA 5.0)

Identifier: 27.10.3
Parent bin: Multi-process regulation > TOR (Target Of Rapamycin) signalling

Genes assigned to this bin (2):
- TAR629G3430
- TAR636G0662
